# Toluene degradation - Ralstonia nicotianae
KEGG pathway rnc00623
Organism: Ralstonia nicotianae (Prokaryotes > Bacteria > Betaproteobacteria > Ralstonia)
Genes are placed on KEGG's reference pathway by orthology. The organism may not use every step.
Class: Metabolism > Xenobiotics biodegradation and metabolism

Reactions:
* Benzaldehyde => Benzoate. Benzaldehyde + NAD+ + H2O <=> Benzoate + NADH + H+ (R01419, EC 1.2.1.28). Catalysed by benzaldehyde dehydrogenase (NAD): GO999_23155, GO999_24195.
* 3-Hydroxybenzaldehyde => 3-Hydroxybenzoate. 3-Hydroxybenzaldehyde + NAD+ + H2O <=> 3-Hydroxybenzoate + NADH + H+ (R07667, EC 1.2.1.28). Catalysed by benzaldehyde dehydrogenase (NAD): GO999_23155, GO999_24195.
* 4-Hydroxybenzaldehyde => 4-Hydroxybenzoate. 4-Hydroxybenzaldehyde + NAD+ + H2O <=> 4-Hydroxybenzoate + NADH + H+ (R01293, EC 1.2.1.28). Catalysed by benzaldehyde dehydrogenase (NAD): GO999_23155, GO999_24195.
* 3-Chloro-2-methyldienelactone => 3-Chloro-2-methylmaleylacetate. 3-Chloro-2-methyldienelactone + H2O <=> 3-Chloro-2-methylmaleylacetate (R09220, EC 3.1.1.45). Catalysed by carboxymethylenebutenolidase: GO999_20580, GO999_05725.
* 2-Chloro-5-methyl-cis-dienelactone => 2-Chloro-5-methylmaleylacetate. 2-Chloro-5-methyl-cis-dienelactone + H2O <=> 2-Chloro-5-methylmaleylacetate (R09222, EC 3.1.1.45). Catalysed by carboxymethylenebutenolidase: GO999_20580, GO999_05725.
